Vancomycin resistance - Oleispira antarctica
KEGG pathway oai01502
Organism: Oleispira antarctica (Prokaryotes > Bacteria > other Gammaproteobacteria > Oleispira)
Projected from a reference pathway through KEGG orthologs, so not all of it need apply to this organism.
Class: Human Diseases > Drug resistance: antimicrobial

Genes:
  ddl (OLEAN_C30050): D-alanylalanine synthetase [K01921; EC 6.3.2.4]
  alr (OLEAN_C36270): Alanine racemase [K01775; EC 5.1.1.1]
  murF (OLEAN_C30110): UDP-N-acetylmuramoyl-tripeptide-D-alanyl-D-alanine ligase [K01929; EC 6.3.2.10]
  mraY (OLEAN_C30100): Phospho-N-acetylmuramoyl-pentapeptide-transferase [K01000; EC 2.7.8.13]
  murG (OLEAN_C30070): UDP-N-acetylglucosamine-N-acetylmuramyl-(pentapeptide) pyrophosphoryl-undecaprenol [K02563; EC 2.4.1.227]
